Metabolic network bigg_e_coli_core of Escherichia coli (strain K12): one group of reactions.

- Phosphogluconate dehydrogenase (GND): NADP(+) + 6-phospho-D-gluconate => NADPH + CO2 + D-ribulose 5-phosphate [cytoplasm]. Genes: gnd
- Isocitrate dehydrogenase (NADP) (ICDHyr): NADP(+) + isocitrate(3-) <=> 2-oxoglutarate + NADPH + CO2 [cytoplasm]. Genes: icd
- D-lactate dehydrogenase (LDH_D): NADH + H(+) + pyruvate <=> NAD(+) + (R)-lactate [cytoplasm]. Genes: dld or ldhA
- Malic enzyme (NAD) (ME1): (S)-malate + NAD(+) => NADH + CO2 + pyruvate [cytoplasm]. Genes: maeA
- Malate dehydrogenase (MDH): NADH + H(+) + oxaloacetate <=> (S)-malate + NAD(+) [cytoplasm]. Genes: mdh
- Malic enzyme (NADP) (ME2): (S)-malate + NADP(+) => NADPH + CO2 + pyruvate [cytoplasm]. Genes: maeB
- Glucose 6-phosphate dehydrogenase (G6PDH2r): 6-phospho-D-glucono-1,5-lactone + NADPH + H(+) <=> D-glucose 6-phosphate + NADP(+) [cytoplasm]. Genes: zwf
- Alcohol dehydrogenase (ethanol) (ALCD2x): ethanol + NAD(+) <=> NADH + H(+) + acetaldehyde [cytoplasm]. Genes: adhE or adhP or frmA

Group: Oxidoreductases: acting on the CH-OH group of donors (EC 1.1)
